Protein ubiquitination in Aspergillus nomiae NRRL 13137

Class: Protein modification. Proteins placed by automatic annotation (unreviewed entries).

Member: glutathione transferase (EC 2.5.1.18); glutathione dehydrogenase (ascorbate) (EC 1.8.5.1). Genes: ANOM_007644 (A0A0L1IWQ6)
  RX + glutathione = an S-substituted glutathione + a halide anion + H(+) [RHEA:16437]
  L-dehydroascorbate + 2 glutathione = glutathione disulfide + L-ascorbate [RHEA:24424]
Member: linoleate 8R-lipoxygenase (EC 1.13.11.60). Genes: ANOM_005423 (A0A0L1J2Q9)
  (9Z,12Z)-octadecadienoate + O2 = (8R,9Z,12Z)-8-hydroperoxyoctadeca-9,12-dienoate [RHEA:25395]
Other members. Genes: ANOM_011857 (A0A0L1IKV1), ANOM_008774 (A0A0L1IQE0), ANOM_008893 (A0A0L1IRL3), ANOM_009179 (A0A0L1ITT3), ANOM_007591 (A0A0L1IU99), ANOM_007323 (A0A0L1IVZ0), ANOM_007663 (A0A0L1IW28), ANOM_006989 (A0A0L1IZ46), ANOM_006200 (A0A0L1IZY2), ANOM_004803 (A0A0L1J5N0), ANOM_003942 (A0A0L1J6H7), ANOM_003782 (A0A0L1J6X8), ANOM_002900 (A0A0L1J8S1), ANOM_001927 (A0A0L1JCR6), ANOM_000666 (A0A0L1JGW5)
